Organism: Brevundimonas abyssalis TAR-001. Proteins placed by automatic annotation (unreviewed entries).

Sub-pathway: 2-amino-4-hydroxy-6-hydroxymethyl-7,8-dihydropteridine diphosphate from 7,8-dihydroneopterin triphosphate
Step 3 of 4: dihydroneopterin aldolase (EC 4.1.2.25). Genes: MBEBAB_0453 (A0A8E0KHL5)
  7,8-dihydroneopterin = 6-hydroxymethyl-7,8-dihydropterin + glycolaldehyde [RHEA:10540]

Sub-pathway: 7,8-dihydrofolate from 2-amino-4-hydroxy-6-hydroxymethyl-7,8-dihydropteridine diphosphate and 4-aminobenzoate
Step 1 of 2: dihydropteroate synthase (EC 2.5.1.15). Genes: MBEBAB_0259 (A0A8E0KJ11)
  (7,8-dihydropterin-6-yl)methyl diphosphate + 4-aminobenzoate = 7,8-dihydropteroate + diphosphate [RHEA:19949]
Step 2 of 2: tetrahydrofolate synthase (EC 6.3.2.17); dihydrofolate synthase (EC 6.3.2.12). Genes: MBEBAB_0088 (A0A8E0NAB5)
  (6S)-5,6,7,8-tetrahydrofolyl-(gamma-L-Glu)(n) + L-glutamate + ATP = (6S)-5,6,7,8-tetrahydrofolyl-(gamma-L-Glu)(n+1) + ADP + phosphate + H(+) [RHEA:10580]
  7,8-dihydropteroate + L-glutamate + ATP = 7,8-dihydrofolate + ADP + phosphate + H(+) [RHEA:23584]
  (6R)-5,10-methylenetetrahydrofolyl-(gamma-L-Glu)(n) + L-glutamate + ATP = (6R)-5,10-methylenetetrahydrofolyl-(gamma-L-Glu)(n+1) + ADP + phosphate + H(+) [RHEA:51912]
  10-formyltetrahydrofolyl-(gamma-L-Glu)(n) + L-glutamate + ATP = 10-formyltetrahydrofolyl-(gamma-L-Glu)(n+1) + ADP + phosphate + H(+) [RHEA:51904]

Sub-pathway: 5,6,7,8-tetrahydrofolate from 7,8-dihydrofolate
Step 1 of 1: dihydrofolate reductase (EC 1.5.1.3). Genes: MBEBAB_0641 (A0A8E0KIK2)
  (6S)-5,6,7,8-tetrahydrofolate + NADP(+) = 7,8-dihydrofolate + NADPH + H(+) [RHEA:15009]

Not placed at a step:
Other members. Genes: MBEBAB_2605 (A0A8E0TSI7)

Pathway: tetrahydrofolate biosynthesis (cofactor biosynthesis) in Brevundimonas abyssalis TAR-001.
